Butanoate metabolism in Intestinibacter bartlettii ERR1022395
Subsystem of AGORA2 Intestinibacter bartlettii ERR1022395, a genome-scale metabolic model of Intestinibacter bartlettii ERR1022395, version 2.01. It holds 3 reactions and 6 genes.
Reactions are grouped by the subsystem they have in other AGORA2 strains.

- (R)-Acetoin + CoA + NAD+ <-> Acetaldehyde + Acetyl-CoA + H+ + NADH in the cytoplasm. acetoin dehydrogenase complex (EC 2.3.1.190), encoded by unknown gene and ERR1022395.contigs.RAST.CDS.643 and ERR1022395.contigs.RAST.CDS.644 and unknown gene. MetaNetX MNXR9077.
- ATP + Butyrate <-> ADP + Butanoyl phosphate in the cytoplasm. Butyrate kinase, reversible (EC 2.7.2.7), encoded by ERR1022395.contigs.RAST.CDS.509 or ERR1022395.contigs.RAST.CDS.2546. MetaNetX MNXR6040.
- Butanoyl-CoA + phosphate <-> Butanoyl phosphate + CoA in the cytoplasm. Phosphate butyryltransferase (EC 2.3.1.19), encoded by ERR1022395.contigs.RAST.CDS.2544 or ERR1022395.contigs.RAST.CDS.508. MetaNetX MNXR5821.